One subsystem of pAo_draft (panAsp-GEM), a genome-scale metabolic model of Aspergillus oryzae: 6 reactions and 3 genes.

reaction | equation | compartment | EC | gene rule | PMID
Glucose dehydrogenase | D-glucose [cytoplasm] + FAD [mitochondrion] → D-glucono-1,5-lactone [cytoplasm] + FADH2 [mitochondrion] | several | 1.1.99.10 | - | -
Glucose oxidase | beta-D-glucose + oxygen ⇌ D-glucono-1,5-lactone + hydrogen peroxide | cytoplasm | 1.1.3.4 | AO090103000214;AO090005000449 | -
Gluconolactonase | D-glucono-1,5-lactone + H2O → D-gluconate | cytoplasm | 3.1.1.17 | AO090701000487 or AO090124000002 | -
Glucose oxidase | beta-D-glucose + oxygen ⇌ D-glucono-1,5-lactone + hydrogen peroxide | extracellular | 1.1.3.4 | AO090103000214;AO090005000449 | -
Gluconolactonase | D-glucono-1,5-lactone + H2O → D-gluconate | extracellular | 3.1.1.17 | AO090701000487 or AO090124000002 | -
1,4-lactonase | D-galactono-1,4-lactone + H2O ⇌ D-galactonate | cytoplasm | 3.1.1.25 | - | -

Subsystem: Gluconic acid/Gluconate metabolism